Organism: Asparagus officinalis

Inferred computationally, by protein orthology, from the curated rice pathway; names of forms and residue numbers follow that pathway's proteins.

Steps (the source gives no order; links and order are inferred where one step's product is used by another):

Step 1. (1->4)-beta-D-xylan [Golgi lumen]->(1->4)-beta-D-xylan (n+1) [Golgi lumen]
Reaction: (1->4)-beta-D-xylan + UDP-Xyl => (1->4)-beta-D-xylan (n+1) + UDP
Takes place in: Golgi lumen
Enzyme or catalyst: glycotransferase family GT43, 1,4-beta-D-xylan synthase activity (EC 2.4.2.24)
Where:
  UDP-Xyl = UDP-alpha-D-xylose(2-)
  (1->4)-beta-D-xylan (n+1) = (1->4)-beta-D-xylan
  glycotransferase family GT43 = any of Homologues of Glycosyltransferase family OSGT43E (LOC_Os05g48600), LOC109850667
  Homologues of Glycosyltransferase family OSGT43E (LOC_Os05g48600) = any of LOC109848421, LOC109839926
Next: step 2

Step 2. (1->4)-beta-D-xylan (n+1) [Golgi lumen]->glucuronoxylan [Golgi lumen]
Reaction: (1->4)-beta-D-xylan (n+1) + UDP-GlcA => glucuronoxylan + UDP
Takes place in: Golgi lumen
Enzyme or catalyst: LOC109849554, glucuronoxylan glucuronosyltransferase activity
Where:
  UDP-GlcA = UDP-alpha-D-glucuronate(3-)

Participating genes (4): LOC109839926, LOC109848421, LOC109849554, LOC109850667

Pathway: Xylan biosynthesis
Plant Reactome R-AOF-5654909; GO: xylan biosynthetic process (GO:0045492)

Parent pathway: Carbohydrate metabolism